Organism: Marinoscillum furvescens DSM 4134. Proteins placed by automatic annotation (unreviewed entries).

Other members. Genes: lspA (C7460_13815, A0A3D9KXG4)

Pathway: lipoprotein biosynthesis (signal peptide cleavage) (protein modification) in Marinoscillum furvescens DSM 4134.
